Neoundibacterium parvum DSM 23061

Carbohydrate-active enzymes of this genome, by CAZy family (locus or protein name [GenBank protein]).
Taxonomy ID: 401471
Lineage: cellular organisms; Bacteria; Pseudomonadati; Pseudomonadota; Betaproteobacteria; Burkholderiales; Oxalobacteraceae; Neoundibacterium
Glycoside Hydrolases (GH) in 19 proteins; GlycosylTransferases (GT) in 38 proteins; Polysaccharide Lyases (PL) in 2 proteins; Carbohydrate Esterases (CE) in 3 proteins; Carbohydrate-Binding Modules (CBM) in 5 proteins

GH1
  EJN92_04255 [AZP11287.1]
GH3
  EJN92_15600 [AZP14612.1]
GH9
  EJN92_11055 [AZP12496.1]
GH13
  EJN92_03465 [AZP14396.1]
  EJN92_03450 [AZP11145.1]
GH18
  EJN92_13640 [AZP12959.1]
GH23
  EJN92_13145 [AZP12866.1]
  EJN92_19410 [AZP13971.1]
  EJN92_10880 [AZP12465.1]
  EJN92_12975 [AZP14554.1]
GH23+CBM50+CBM50
  EJN92_03510 [AZP11154.1]
GH31
  EJN92_03460 [AZP14395.1]
GH46
  EJN92_11100 [AZP14528.1]
GH73
  EJN92_18250 (FlgJ) [AZP13758.1]
GH102
  EJN92_12450 [AZP12741.1]
GH103
  EJN92_05575 (MltB) [AZP11514.1]
GHnc
  EJN92_06640 [AZP14462.1]
  EJN92_17410 (MltG) [AZP13608.1]
GT1
  EJN92_09805 [AZP12266.1]
GT2
  EJN92_18275 [AZP14655.1]
  EJN92_02285 [AZP10945.1]
  EJN92_06795 [AZP11728.1]
  EJN92_08735 [AZP12075.1]
  EJN92_17365 [AZP13599.1]
  EJN92_18690 [AZP14660.1]
GT4
  EJN92_02260 (fragment) [AZP10941.1]
  EJN92_09530 [AZP12221.1]
  EJN92_07950 [AZP11945.1]
  EJN92_02020 [AZP10901.1]
  EJN92_06840 [AZP11735.1]
  EJN92_09515 [AZP12218.1]
  EJN92_06830 [AZP14464.1]
  EJN92_02275 [AZP10943.1]
  EJN92_09525 [AZP12220.1]
GT4+GT4
  EJN92_15505 [AZP13281.1]
  EJN92_06780 [AZP11725.1]
GT9
  EJN92_14285 (WaaC) [AZP13065.1]
  EJN92_15020 (WaaF) [AZP14598.1]
GT19
  EJN92_17545 (LpxB) [AZP14644.1]
GT26
  EJN92_02245 [AZP14362.1]
GT28
  EJN92_12775 (MurG) [AZP12798.1]
GT30
  EJN92_14275 [AZP13064.1]
GT51
  EJN92_05200 [AZP11446.1]
  EJN92_05225 [AZP11451.1]
  EJN92_00710 (PbpC) [AZP14332.1]
  EJN92_14595 [AZP13119.1]
GT83
  EJN92_13870 [AZP12992.1]
  EJN92_17375 [AZP13601.1]
GT104
  EJN92_14450 (EarP) [AZP13091.1]
GT119
  EJN92_06645 (RodA) [AZP11700.1]
  EJN92_12770 (FtsW) [AZP12797.1]
GT121
  EJN92_02290 [AZP10946.1]
  EJN92_09540 [AZP12222.1]
GTnc
  EJN92_09580 [AZP14499.1]
  EJN92_06725 [AZP11716.1]
  EJN92_09620 [AZP12236.1]
PL12
  EJN92_02255 [AZP10940.1]
PL15
  EJN92_02265 [AZP10942.1]
CE4
  EJN92_07500 (PuuE) [AZP11858.1]
CE9
  EJN92_15575 (NagA) [AZP13292.1]
CE11
  EJN92_12810 [AZP12804.1]
CBM32
  EJN92_10310 [AZP12358.1]
CBM48+GH13
  EJN92_03420 [AZP14393.1]
CBM50
  EJN92_09335 [AZP12189.1]
  EJN92_17220 [AZP13575.1]